Carbapenem biosynthesis - Pseudomonas eucalypticola
KEGG pathway pez00332
Organism: Pseudomonas eucalypticola (Prokaryotes > Bacteria > other Gammaproteobacteria > Pseudomonas)
Genes are placed on KEGG's reference pathway by orthology. The organism may not use every step.
Class: Metabolism > Biosynthesis of other secondary metabolites

Carbapenems are broad-spectrum beta-lactam antibiotics, which are often considered as the antibiotics of last resort. A naturally occurring carbapenem, thienamycin, was first discovered in Streptomyces cattleya. This diagram shows how a simple carbapenem, carbapenem-3-carboxylate, is synthesized from malonyl-CoA and pyrroline-5-carboxylate. For structurally complex carbapenems, such as thienamycin, olivanic acid, epi-thienamycin and carbapenems of the OA-6129 group, uncertainty remains about the mechanism and timing for the inversion of the C-5 carbapenam bridgehead, the desaturation of the C-2/C-3 bond and the attachment of the C-2 and C-6 side chains.

Reactions
* L-Glutamate => L-Glutamyl 5-phosphate. ATP + L-Glutamate <=> ADP + L-Glutamyl 5-phosphate (R00239, EC 2.7.2.11). Catalysed by glutamate 5-kinase: HWQ56_24820.
* L-Glutamyl 5-phosphate => L-Glutamate 5-semialdehyde. L-Glutamate 5-semialdehyde + Orthophosphate + NADP+ <=> L-Glutamyl 5-phosphate + NADPH + H+ (R03313, EC 1.2.1.41). Catalysed by glutamate-5-semialdehyde dehydrogenase: HWQ56_25435.
